D-alanine biosynthesis in Allostella humosa

Class: Amino-acid biosynthesis. Proteins placed by automatic annotation (unreviewed entries).

Sub-pathway: D-alanine from L-alanine
Step 1 of 1: alanine racemase (EC 5.1.1.1). Genes: EDC65_0493 (A0A3N1MDW5)
  L-alanine = D-alanine [RHEA:20249]
